Bacterial secretion system - Draconibacterium orientale
KEGG pathway dori03070
Organism: Draconibacterium orientale (Prokaryotes > Bacteria > Bacteroidota > Draconibacterium)
Projected from a reference pathway through KEGG orthologs, so not all of it need apply to this organism.
Class: Environmental Information Processing > Membrane transport

Gram-negative bacteria secrete a wide range of proteins whose functions include biogenesis of organelles, such as pilli and flagella, nutrient acquisition, virulence, and efflux of drugs and other toxins. Six distinct secretion systems have been shown to mediate protein export through the inner and outer membranes of Gram-negative bacteria. These pathways are highly conserved throughout the Gram-negative bacterial species. In Gram-positive bacteria, secreted proteins are commonly translocated across the single membrane by the Sec pathway or the two-arginine (Tat) pathway.

## Genes
* secA (FH5T_18730): preprotein translocase subunit SecA [K03070; EC 7.4.2.8]
* FH5T_04205: elongation factor Tu [K03073]
* FH5T_05440: preprotein translocase subunit SecG [K03075]
* FH5T_12915: preprotein translocase subunit SecY [K03076]
* FH5T_18520: cell division protein FtsY [K03110]
* FH5T_04875: sec-independent protein translocase protein TatC [K03118]
* FH5T_16660: preprotein translocase subunit YajC [K03210]
* FH5T_18950: insertase [K03217]
* FH5T_10755: preprotein translocase subunit SecD [K12257]
* FH5T_00665: hypothetical protein [K12340]
* FH5T_06170: hypothetical protein [K12340]
